# Cell cycle organisation > cell cycle control > regulation > transcription factor (DEL)

Organism: Asparagus officinalis
Source: MapMan bin assignment (PLAZA 5.0)

Genes assigned to this bin (2):
- evm.TU.AsparagusV1_03.3069.V1.1
- evm.TU.AsparagusV1_08.757.V1.1

Identifier: 13.1.2.3
Parent bin: Cell cycle organisation > cell cycle control > regulation
